Sulfur metabolism in Janthinobacterium agaricidamnosum NBRC 102515 DSM 9628
Subsystem of EMBL GEMs Janthinobacterium agaricidamnosum NBRC 102515 DSM 9628, a genome-scale metabolic model of Janthinobacterium agaricidamnosum NBRC 102515 DSM 9628. It holds 5 reactions and 5 genes.
The model file names no subsystems; reactions are grouped by the subsystem or pathway that their identifiers have in BiGG, VMH, KEGG or MetaCyc, so a group may be only a fragment of its pathway.

1. Adenosine 5'-phosphosulfate reductase;, EC 1.8.4.10
   Adenosine 5'-phosphosulfate + Reduced thioredoxin -> AMP + 2 H+ + Sulfite + Oxidized thioredoxin  (cytosol)
   Genes: WP_038494983.1

2. Sulfite reductase (NADPH2), EC 1.8.1.2
   5 H+ + 3 Nicotinamide adenine dinucleotide phosphate - reduced + Sulfite -> 3 H2O + Hydrogen sulfide + 3 Nicotinamide adenine dinucleotide phosphate  (cytosol)
   Genes: WP_038494979.1 and WP_081905414.1

3. FMNH2 dependent monooxygenase
   Reduced FMN + O2 + Taurine -> Aminoacetaldehyde + FMN + H+ + H2O + Sulfite  (cytosol)
   Genes: WP_038490952.1

4. Aminoacetaldehyde oxidation
   Aminoacetaldehyde + H2O + Nicotinamide adenine dinucleotide -> Glycine + 2 H+ + Nicotinamide adenine dinucleotide - reduced  (cytosol)
   Genes: WP_081905446.1

5. Sulfite reductase (menaquinol) periplasmic
   3 Menaquinol 8 [cytosol] + 2 H+ [periplasm] + Sulfite [periplasm] -> 3 Menaquinone 8 [cytosol] + 3 H2O [periplasm] + Hydrogen sulfide [periplasm]